Coenzyme A biosynthesis in Geodermatophilus pulveris

Class: Cofactor biosynthesis. Proteins placed by automatic annotation (unreviewed entries).

Sub-pathway: CoA from (R)-pantothenate
Step 1 of 5: pantothenate kinase (EC 2.7.1.33). Genes: coaA (SAMN06893096_10287, A0A239BVJ9), coaX (SAMN06893096_106177, A0A239GFQ6)
  (R)-pantothenate + ATP = (R)-4'-phosphopantothenate + ADP + H(+) [RHEA:16373]
Step 3 of 5: phosphopantothenoylcysteine decarboxylase (EC 4.1.1.36); phosphopantothenate--cysteine ligase (CTP) (EC 6.3.2.5). Genes: coaBC (SAMN06893096_104396, A0A239F099)
  N-[(R)-4-phosphopantothenoyl]-L-cysteine + H(+) = (R)-4'-phosphopantetheine + CO2 [RHEA:16793]
  (R)-4'-phosphopantothenate + L-cysteine + CTP = N-[(R)-4-phosphopantothenoyl]-L-cysteine + CMP + diphosphate + H(+) [RHEA:19397]
Step 4 of 5: pantetheine-phosphate adenylyltransferase (EC 2.7.7.3). Genes: coaD (SAMN06893096_101629, A0A239BFI8)
  (R)-4'-phosphopantetheine + ATP + H(+) = 3'-dephospho-CoA + diphosphate [RHEA:19801]
Step 5 of 5: dephospho-CoA kinase (EC 2.7.1.24). Genes: coaE (SAMN06893096_104323, A0A239EX47)
  3'-dephospho-CoA + ATP = ADP + CoA + H(+) [RHEA:18245]
